Organism: Brassica napus
Source: MapMan bin assignment (PLAZA 5.0)

Subunit alpha (5):
A02p40970, A03p03840, A06p34430, C02p60860, C03p04320

Subunit beta (1):
A04p12970

MapMan bin: Redox homeostasis > thiol-based redox regulation > thioredoxin reductase activities > ferredoxin-dependent thioredoxin reductase (FTR) complex
Identifier: 10.4.1.2
Parent bin: Redox homeostasis > thiol-based redox regulation > thioredoxin reductase activities
Child terms with annotated genes: Redox homeostasis > thiol-based redox regulation > thioredoxin reductase activities > ferredoxin-dependent thioredoxin reductase (FTR) complex > subunit alpha (5); Redox homeostasis > thiol-based redox regulation > thioredoxin reductase activities > ferredoxin-dependent thioredoxin reductase (FTR) complex > subunit beta (1)
